Clusters of the STRING functional association network
Organism: Phaseolus vulgaris
Each line gives the genes, then the name.

V7APG5_PHAVU, V7B7N6_PHAVU, V7B8E9_PHAVU, V7BWL4_PHAVU, V7C2D1_PHAVU -> Domain in FBox and BRCT domain containing plant proteins, and F-box domain
V7BL82_PHAVU, V7BSH4_PHAVU, V7BVG9_PHAVU, V7BXR9_PHAVU, V7C2E5_PHAVU -> Mixed, incl. Fasciclin-like arabinogalactan protein, group A, and Domain in FBox and BRCT domain containing plant proteins
V7AJN6_PHAVU, V7AL82_PHAVU, V7AR79_PHAVU, V7B185_PHAVU, V7B460_PHAVU, V7B4B0_PHAVU, V7B6F9_PHAVU, V7B8M5_PHAVU, V7BCU3_PHAVU, V7BFQ9_PHAVU, V7BGH0_PHAVU, V7BGU7_PHAVU, V7BHA2_PHAVU, V7BIC3_PHAVU, V7BNY9_PHAVU, V7BWM2_PHAVU, V7BZI4_PHAVU, V7C005_PHAVU, V7C5J7_PHAVU, V7C864_PHAVU, V7C9A7_PHAVU, V7C9Z7_PHAVU, V7CE43_PHAVU, V7CFE8_PHAVU, V7CKA5_PHAVU, V7CR85_PHAVU, V7CV12_PHAVU -> Mostly uncharacterized, incl. Regulation of morphogenesis of a branching structure, and F-box associated
V7AL82_PHAVU, V7AR79_PHAVU, V7B185_PHAVU, V7B460_PHAVU, V7B4B0_PHAVU, V7B8M5_PHAVU, V7BFQ9_PHAVU, V7BGU7_PHAVU, V7BNY9_PHAVU, V7C005_PHAVU, V7C864_PHAVU, V7C9A7_PHAVU, V7CE43_PHAVU, V7CFE8_PHAVU, V7CKA5_PHAVU, V7CR85_PHAVU, V7CV12_PHAVU -> Mixed, incl. Regulation of morphogenesis of a branching structure, and Protein TRM32-like
V7AR79_PHAVU, V7B185_PHAVU, V7B460_PHAVU, V7BFQ9_PHAVU, V7BGU7_PHAVU, V7BNY9_PHAVU, V7C005_PHAVU, V7C864_PHAVU, V7C9A7_PHAVU, V7CFE8_PHAVU, V7CR85_PHAVU -> Mostly uncharacterized, incl. Centromere protein C/Mif2/cnp3, and Protein BREAKING OF ASYMMETRY IN THE STOMATAL LINEAGE
V7AR79_PHAVU, V7B185_PHAVU, V7BFQ9_PHAVU, V7BNY9_PHAVU, V7C864_PHAVU, V7CFE8_PHAVU -> Mixed, incl. Protein BREAKING OF ASYMMETRY IN THE STOMATAL LINEAGE, and CYC/TB1, R domain
V7B460_PHAVU, V7BGU7_PHAVU, V7C005_PHAVU, V7C9A7_PHAVU, V7CR85_PHAVU -> Mixed, incl. Centromere protein C/Mif2/cnp3, and Protein JASON
V7AL82_PHAVU, V7B4B0_PHAVU, V7B8M5_PHAVU, V7CE43_PHAVU, V7CKA5_PHAVU -> Mixed, incl. Protein LAX PANICLE 2-like, and Protein TRM32-like
V7B6F9_PHAVU, V7BGH0_PHAVU, V7BIC3_PHAVU, V7BWM2_PHAVU, V7BZI4_PHAVU, V7C5J7_PHAVU, V7C9Z7_PHAVU -> Mixed, incl. Shugoshin, plant, and F-box associated
V7AEV8_PHAVU, V7APW4_PHAVU, V7ARE1_PHAVU, V7ASB4_PHAVU, V7B7R9_PHAVU, V7BB51_PHAVU, V7BGM3_PHAVU, V7CMY5_PHAVU -> Mixed, incl. Induction of programmed cell death, and XH domain
V7AUD1_PHAVU, V7AYQ2_PHAVU, V7BG45_PHAVU, V7BJP4_PHAVU, V7BLU5_PHAVU, V7BQQ4_PHAVU, V7BRW1_PHAVU, V7BT52_PHAVU, V7BTT7_PHAVU, V7C525_PHAVU, V7C5W5_PHAVU, V7C8M3_PHAVU, V7CRV8_PHAVU -> Mostly uncharacterized, incl. WIYLD domain, and Protein of unknown function, DUF573
V7AYQ2_PHAVU, V7BG45_PHAVU, V7BJP4_PHAVU, V7BLU5_PHAVU, V7BTT7_PHAVU, V7C8M3_PHAVU, V7CRV8_PHAVU -> Mixed, incl. WIYLD domain, and Protein of unknown function, DUF573
V7B3U7_PHAVU, V7BUN7_PHAVU, V7C952_PHAVU, V7CCU3_PHAVU, V7CZX5_PHAVU -> Mixed, incl. Domain of unknown function DUF4408, and Domain in FBox and BRCT domain containing plant proteins
V7AG24_PHAVU, V7AID1_PHAVU, V7AJ03_PHAVU, V7AJX7_PHAVU, V7AJY1_PHAVU, V7AMJ6_PHAVU, V7AMV6_PHAVU, V7AN45_PHAVU, V7ANR0_PHAVU, V7ANW2_PHAVU, V7APX4_PHAVU, V7AQE8_PHAVU, V7AT68_PHAVU, V7ATP1_PHAVU, V7B163_PHAVU, V7B4X4_PHAVU, V7B544_PHAVU, V7B5B0_PHAVU, V7B6J2_PHAVU, V7B7X6_PHAVU, V7B9P3_PHAVU, V7BDF8_PHAVU, V7BEQ0_PHAVU, V7BFJ9_PHAVU, V7BHY3_PHAVU, V7BHY9_PHAVU, V7BJ40_PHAVU, V7BLS2_PHAVU, V7BNY0_PHAVU, V7BWS2_PHAVU, V7BXE1_PHAVU, V7C115_PHAVU, V7C1S0_PHAVU, V7C2D4_PHAVU, V7C2G8_PHAVU, V7C8X6_PHAVU, V7CA03_PHAVU, V7CCQ6_PHAVU, V7CFU1_PHAVU, V7CM24_PHAVU, V7CQ84_PHAVU, V7CRT9_PHAVU, V7CWS8_PHAVU, V7CWW9_PHAVU, V7CYF7_PHAVU, V7CZS5_PHAVU -> Mostly uncharacterized, incl. Plant protein of unknown function, and Protein of unknown function DUF1666
V7AG24_PHAVU, V7AID1_PHAVU, V7AJ03_PHAVU, V7AJX7_PHAVU, V7AJY1_PHAVU, V7AMJ6_PHAVU, V7AMV6_PHAVU, V7AN45_PHAVU, V7ANW2_PHAVU, V7APX4_PHAVU, V7AQE8_PHAVU, V7AT68_PHAVU, V7ATP1_PHAVU, V7B163_PHAVU, V7B5B0_PHAVU, V7B7X6_PHAVU, V7BDF8_PHAVU, V7BEQ0_PHAVU, V7BFJ9_PHAVU, V7BJ40_PHAVU, V7BWS2_PHAVU, V7C115_PHAVU, V7C1S0_PHAVU, V7C2D4_PHAVU, V7CA03_PHAVU, V7CCQ6_PHAVU, V7CFU1_PHAVU, V7CQ84_PHAVU, V7CWW9_PHAVU -> Mixed, incl. Plant protein of unknown function, and Protein of unknown function DUF1666
V7AG24_PHAVU, V7AID1_PHAVU, V7AJX7_PHAVU, V7AMJ6_PHAVU, V7ANW2_PHAVU, V7APX4_PHAVU, V7AQE8_PHAVU, V7B163_PHAVU, V7B5B0_PHAVU, V7B7X6_PHAVU, V7BEQ0_PHAVU, V7BFJ9_PHAVU, V7BJ40_PHAVU, V7C1S0_PHAVU, V7CQ84_PHAVU -> Mixed, incl. Protein of unknown function DUF1666, and Plant protein of unknown function
V7AG24_PHAVU, V7AID1_PHAVU, V7AJX7_PHAVU, V7AQE8_PHAVU, V7B5B0_PHAVU, V7BJ40_PHAVU, V7C1S0_PHAVU -> Mixed, incl. Protein of unknown function DUF1666, and Plant protein of unknown function
V7AJ03_PHAVU, V7AJY1_PHAVU, V7AMV6_PHAVU, V7AN45_PHAVU, V7AT68_PHAVU, V7ATP1_PHAVU, V7BDF8_PHAVU, V7C115_PHAVU, V7C2D4_PHAVU, V7CA03_PHAVU, V7CFU1_PHAVU, V7CWW9_PHAVU -> Mixed, incl. Regulation of nucleus size, and Plant protein of unknown function
V7AMV6_PHAVU, V7AN45_PHAVU, V7AT68_PHAVU, V7ATP1_PHAVU, V7BDF8_PHAVU, V7C2D4_PHAVU, V7CA03_PHAVU -> Mixed, incl. Protein of unknown function (DUF1645), and Wall-associated receptor kinase, C-terminal
V7AJ03_PHAVU, V7AJY1_PHAVU, V7C115_PHAVU, V7CFU1_PHAVU, V7CWW9_PHAVU -> Mixed, incl. Regulation of nucleus size, and Plant protein of unknown function
V7B4X4_PHAVU, V7B544_PHAVU, V7B9P3_PHAVU, V7BHY3_PHAVU, V7BHY9_PHAVU, V7BLS2_PHAVU, V7BNY0_PHAVU, V7BXE1_PHAVU, V7C2G8_PHAVU, V7C8X6_PHAVU, V7CM24_PHAVU, V7CWS8_PHAVU, V7CYF7_PHAVU, V7CZS5_PHAVU -> Mostly uncharacterized, incl. Uncharacterized protein At1g65710-like, and Transmembrane protein At4g13530-like
V7B4X4_PHAVU, V7B9P3_PHAVU, V7BHY3_PHAVU, V7BHY9_PHAVU, V7CWS8_PHAVU, V7CYF7_PHAVU, V7CZS5_PHAVU -> Mixed, incl. Transmembrane protein At4g13530-like, and Protein JASON
V7B544_PHAVU, V7BLS2_PHAVU, V7BNY0_PHAVU, V7BXE1_PHAVU, V7CM24_PHAVU -> Mixed, incl. Uncharacterized protein At1g65710-like, and Protein OCTOPUS-like
V7AEH4_PHAVU, V7AGE3_PHAVU, V7AGQ3_PHAVU, V7AJH4_PHAVU, V7AK25_PHAVU, V7AL00_PHAVU, V7AUZ4_PHAVU, V7AWI8_PHAVU, V7AZS5_PHAVU, V7AZV2_PHAVU, V7B274_PHAVU, V7B767_PHAVU, V7BBT5_PHAVU, V7BBY0_PHAVU, V7BE47_PHAVU, V7BEK5_PHAVU, V7BI14_PHAVU, V7BKI8_PHAVU, V7BM75_PHAVU, V7BMR8_PHAVU, V7BPV9_PHAVU, V7BQ68_PHAVU, V7BSL3_PHAVU, V7BVT6_PHAVU, V7BX29_PHAVU, V7BXW9_PHAVU, V7BZU7_PHAVU, V7C0A0_PHAVU, V7C0D6_PHAVU, V7C4M0_PHAVU, V7C653_PHAVU, V7C920_PHAVU, V7CB51_PHAVU, V7CD84_PHAVU, V7CHX9_PHAVU, V7CMV8_PHAVU, V7CPL1_PHAVU, V7CQD9_PHAVU, V7CZP3_PHAVU, V7D1C5_PHAVU -> Mixed, incl. Domain of unknown function (DUF4378), and Protein POLAR-like
V7AGQ3_PHAVU, V7AJH4_PHAVU, V7AK25_PHAVU, V7AL00_PHAVU, V7AUZ4_PHAVU, V7AZS5_PHAVU, V7AZV2_PHAVU, V7B274_PHAVU, V7B767_PHAVU, V7BBT5_PHAVU, V7BBY0_PHAVU, V7BE47_PHAVU, V7BEK5_PHAVU, V7BI14_PHAVU, V7BKI8_PHAVU, V7BMR8_PHAVU, V7BPV9_PHAVU, V7BQ68_PHAVU, V7BSL3_PHAVU, V7BVT6_PHAVU, V7BX29_PHAVU, V7BXW9_PHAVU, V7BZU7_PHAVU, V7C0A0_PHAVU, V7C0D6_PHAVU, V7C653_PHAVU, V7C920_PHAVU, V7CB51_PHAVU, V7CD84_PHAVU, V7CHX9_PHAVU, V7CMV8_PHAVU, V7CPL1_PHAVU, V7CQD9_PHAVU, V7CZP3_PHAVU, V7D1C5_PHAVU -> Mixed, incl. Domain of unknown function (DUF4378), and Protein POLAR-like
V7AGQ3_PHAVU, V7AK25_PHAVU, V7AL00_PHAVU, V7AUZ4_PHAVU, V7AZS5_PHAVU, V7B767_PHAVU, V7BBT5_PHAVU, V7BBY0_PHAVU, V7BE47_PHAVU, V7BEK5_PHAVU, V7BI14_PHAVU, V7BKI8_PHAVU, V7BMR8_PHAVU, V7BQ68_PHAVU, V7BSL3_PHAVU, V7BVT6_PHAVU, V7BXW9_PHAVU, V7BZU7_PHAVU, V7C0A0_PHAVU, V7C653_PHAVU, V7C920_PHAVU, V7CB51_PHAVU, V7CD84_PHAVU, V7CHX9_PHAVU, V7CMV8_PHAVU, V7CPL1_PHAVU, V7CQD9_PHAVU, V7CZP3_PHAVU, V7D1C5_PHAVU -> Mixed, incl. Domain of unknown function (DUF4378), and Protein POLAR-like
V7AGQ3_PHAVU, V7AK25_PHAVU, V7AL00_PHAVU, V7AUZ4_PHAVU, V7BE47_PHAVU, V7BEK5_PHAVU, V7BI14_PHAVU, V7BKI8_PHAVU, V7BMR8_PHAVU, V7BQ68_PHAVU, V7BSL3_PHAVU, V7BVT6_PHAVU, V7BXW9_PHAVU, V7C0A0_PHAVU, V7C653_PHAVU, V7CB51_PHAVU, V7CD84_PHAVU, V7CHX9_PHAVU, V7CMV8_PHAVU, V7CPL1_PHAVU, V7CQD9_PHAVU, V7CZP3_PHAVU, V7D1C5_PHAVU -> Mixed, incl. Domain of unknown function (DUF4378), and Protein POLAR-like
V7AGQ3_PHAVU, V7AK25_PHAVU, V7AL00_PHAVU, V7BEK5_PHAVU, V7BI14_PHAVU, V7BMR8_PHAVU, V7BQ68_PHAVU, V7BSL3_PHAVU, V7BVT6_PHAVU, V7BXW9_PHAVU, V7C0A0_PHAVU, V7C653_PHAVU, V7CB51_PHAVU, V7CD84_PHAVU, V7CHX9_PHAVU, V7CMV8_PHAVU, V7CQD9_PHAVU, V7D1C5_PHAVU -> Mixed, incl. Domain of unknown function (DUF4378), and Protein POLAR-like
V7AL00_PHAVU, V7BI14_PHAVU, V7BMR8_PHAVU, V7BVT6_PHAVU, V7C0A0_PHAVU, V7CD84_PHAVU, V7CHX9_PHAVU, V7CMV8_PHAVU, V7CQD9_PHAVU, V7D1C5_PHAVU -> Mixed, incl. Domain of unknown function (DUF4378), and Protein POLAR-like
V7BVT6_PHAVU, V7C0A0_PHAVU, V7CD84_PHAVU, V7CMV8_PHAVU, V7CQD9_PHAVU -> Mixed, incl. Protein TRM32-like, and Protein POLAR-like
V7AGQ3_PHAVU, V7AK25_PHAVU, V7BQ68_PHAVU, V7BSL3_PHAVU, V7C653_PHAVU -> Mixed, incl. Protein POLAR-like, and Protein LONGIFOLIA 1/2
V7AJH4_PHAVU, V7AZV2_PHAVU, V7B274_PHAVU, V7BPV9_PHAVU, V7BX29_PHAVU, V7C0D6_PHAVU -> Mixed, incl. Beta-catenin binding, and Protein of unknown function DUF3527
V7ADP2_PHAVU, V7AE11_PHAVU, V7AG28_PHAVU, V7AMJ2_PHAVU, V7AMV7_PHAVU, V7ATW4_PHAVU, V7AXF8_PHAVU, V7B344_PHAVU, V7B6K5_PHAVU, V7BBD6_PHAVU, V7BCX1_PHAVU, V7BE06_PHAVU, V7BJ28_PHAVU, V7BLR4_PHAVU, V7BSG2_PHAVU, V7BSL1_PHAVU, V7BTS0_PHAVU, V7C2W8_PHAVU, V7C4Q6_PHAVU, V7C7V9_PHAVU, V7CG02_PHAVU, V7CQ01_PHAVU -> Mostly uncharacterized, incl. SCAR/WAVE family, and Calmodulin binding protein PICBP-like
V7ADP2_PHAVU, V7AE11_PHAVU, V7AG28_PHAVU, V7AMJ2_PHAVU, V7ATW4_PHAVU, V7AXF8_PHAVU, V7B344_PHAVU, V7B6K5_PHAVU, V7BBD6_PHAVU, V7BJ28_PHAVU, V7BLR4_PHAVU, V7BSL1_PHAVU, V7BTS0_PHAVU, V7C7V9_PHAVU, V7CG02_PHAVU, V7CQ01_PHAVU -> Mixed, incl. Calmodulin binding protein PICBP-like, and CW-type Zinc Finger
V7ADP2_PHAVU, V7AE11_PHAVU, V7AXF8_PHAVU, V7B344_PHAVU, V7BBD6_PHAVU, V7BLR4_PHAVU, V7BSL1_PHAVU -> Mixed, incl. WIYLD domain, and Calmodulin binding protein PICBP-like
V7AG28_PHAVU, V7ATW4_PHAVU, V7C7V9_PHAVU, V7CG02_PHAVU, V7CQ01_PHAVU -> Mixed, incl. SCAR/WAVE family, and Calmodulin binding protein PICBP-like
V7AEG1_PHAVU, V7AJN2_PHAVU, V7B7E8_PHAVU, V7B849_PHAVU, V7B879_PHAVU, SEO, V7BGQ4_PHAVU, V7BKG3_PHAVU, V7BLY6_PHAVU, V7BMX6_PHAVU, V7C3T5_PHAVU, V7C9K2_PHAVU, V7CLI4_PHAVU, V7CLS3_PHAVU -> Mixed, incl. Protein SIEVE ELEMENT OCCLUSION, and METABOLIC NETWORK MODULATOR 1-like
V7AJN2_PHAVU, V7BGQ4_PHAVU, V7BKG3_PHAVU, V7C3T5_PHAVU, V7C9K2_PHAVU -> Mixed, incl. METABOLIC NETWORK MODULATOR 1-like, and Protein WVD2-like 7
V7B7E8_PHAVU, SEO, V7BLY6_PHAVU, V7CLI4_PHAVU, V7CLS3_PHAVU -> Protein SIEVE ELEMENT OCCLUSION, and Transcription factor SAC51-like
V7ARZ9_PHAVU, V7B000_PHAVU, V7BB41_PHAVU, V7BCB4_PHAVU, V7BXX5_PHAVU, V7C047_PHAVU, V7C0L2_PHAVU, V7C347_PHAVU, V7C3N0_PHAVU, V7C3N1_PHAVU, V7CTN6_PHAVU, V7CWY6_PHAVU -> Mixed, incl. Plant protein of unknown function, and Membrane-associated kinase regulator 2/5
